Pathway: Pathways of neurodegeneration - multiple diseases - Meriones unguiculatus (Mongolian gerbil) (part 2 of 2)
KEGG pathway mun05022
Organism: Meriones unguiculatus (Mongolian gerbil) (Eukaryotes > Animals > Mammals > Rodents)
Projected from a reference pathway through KEGG orthologs, so not all of it need apply to this organism.

## Genes
110559628: NADH dehydrogenase (ubiquinone) Fe-S protein 6 [K03939]
Ndufs7 (110551378): NADH dehydrogenase [ubiquinone] iron-sulfur protein 7, mitochondrial isoform X2 [K03940; EC 7.1.1.2]
Ndufs8 (110547122): NADH dehydrogenase [ubiquinone] iron-sulfur protein 8, mitochondrial [K03941; EC 7.1.1.2]
Ndufv1 (110547204): NADH dehydrogenase [ubiquinone] flavoprotein 1, mitochondrial [K03942; EC 7.1.1.2]
Ndufv2 (110544152): NADH dehydrogenase [ubiquinone] flavoprotein 2, mitochondrial isoform X1 [K03943; EC 7.1.1.2]
Ndufv3 (110553314): NADH dehydrogenase [ubiquinone] flavoprotein 3, mitochondrial isoform X2 [K03944]
110554348: NADH dehydrogenase (ubiquinone) flavoprotein 3 [K03944]
110548267: NADH dehydrogenase (ubiquinone) 1 alpha subcomplex subunit 1 [K03945]
110560771: NADH dehydrogenase (ubiquinone) 1 alpha subcomplex subunit 1 [K03945]
Ndufa1 (110563820): NADH dehydrogenase [ubiquinone] 1 alpha subcomplex subunit 1 [K03945]
Ndufa2 (110557374): NADH dehydrogenase [ubiquinone] 1 alpha subcomplex subunit 2 [K03946]
Ndufa3 (110556000): NADH dehydrogenase [ubiquinone] 1 alpha subcomplex subunit 3 [K03947]
110566751: NADH dehydrogenase (ubiquinone) 1 alpha subcomplex subunit 3 [K03947]
132649951: NADH dehydrogenase (ubiquinone) 1 alpha subcomplex subunit 3 [K03947]
Coxfa4l2 (110561559): NADH dehydrogenase [ubiquinone] 1 alpha subcomplex subunit 4-like 2 [K03948]
Coxfa4 (110565792): cytochrome c oxidase subunit NDUFA4 [K03948]
110542118: NADH dehydrogenase (ubiquinone) 1 alpha subcomplex subunit 5 [K03949]
Ndufa5 (110549558): NADH dehydrogenase [ubiquinone] 1 alpha subcomplex subunit 5 [K03949]
Ndufa6 (110554107): NADH dehydrogenase [ubiquinone] 1 alpha subcomplex subunit 6 [K03950]
Ndufa7 (110558125): NADH dehydrogenase [ubiquinone] 1 alpha subcomplex subunit 7 isoform X1 [K03951]
Ndufa8 (110541122): NADH dehydrogenase [ubiquinone] 1 alpha subcomplex subunit 8 [K03952]
Ndufa9 (110545555): NADH dehydrogenase [ubiquinone] 1 alpha subcomplex subunit 9, mitochondrial [K03953]
Ndufa10 (110545748): NADH dehydrogenase [ubiquinone] 1 alpha subcomplex subunit 10, mitochondrial [K03954]
Ndufab1 (110550637): acyl carrier protein, mitochondrial [K03955]
110554838: NADH dehydrogenase (ubiquinone) 1 alpha/beta subcomplex 1, acyl-carrier protein [K03955]
Ndufa11 (110546256): NADH dehydrogenase [ubiquinone] 1 alpha subcomplex subunit 11 [K03956]
Ndufb1 (110556444): NADH dehydrogenase [ubiquinone] 1 beta subcomplex subunit 1 isoform X1 [K03957]
132646281: NADH dehydrogenase (ubiquinone) 1 beta subcomplex subunit 1 [K03957]
132646755: NADH dehydrogenase (ubiquinone) 1 beta subcomplex subunit 1 [K03957]
132652734: NADH dehydrogenase (ubiquinone) 1 beta subcomplex subunit 1 [K03957]
Ndufb2 (110545792): NADH dehydrogenase [ubiquinone] 1 beta subcomplex subunit 2, mitochondrial [K03958]
Ndufb3 (110557661): NADH dehydrogenase [ubiquinone] 1 beta subcomplex subunit 3 [K03959]
Ndufb4 (110565338): NADH dehydrogenase [ubiquinone] 1 beta subcomplex subunit 4 [K03960]
Ndufb5 (110556258): NADH dehydrogenase [ubiquinone] 1 beta subcomplex subunit 5, mitochondrial [K03961]
Ndufb6 (110561664): NADH dehydrogenase [ubiquinone] 1 beta subcomplex subunit 6 [K03962]
Ndufb7 (110545805): NADH dehydrogenase [ubiquinone] 1 beta subcomplex subunit 7 [K03963]
Ndufb8 (110556042): NADH dehydrogenase [ubiquinone] 1 beta subcomplex subunit 8, mitochondrial isoform X1 [K03964]
Ndufb9 (110552437): NADH dehydrogenase [ubiquinone] 1 beta subcomplex subunit 9 isoform X1 [K03965]
Ndufb10 (110553035): NADH dehydrogenase [ubiquinone] 1 beta subcomplex subunit 10 [K03966]
Ndufc1 (110545137): NADH dehydrogenase [ubiquinone] 1 subunit C1, mitochondrial [K03967]
Ndufc2 (110547304): NADH dehydrogenase [ubiquinone] 1 subunit C2 [K03968]
Chrm1 (110557477): muscarinic acetylcholine receptor M1 [K04129]
Chrm3 (110551449): muscarinic acetylcholine receptor M3 [K04131]
Chrm5 (110555487): muscarinic acetylcholine receptor M5 [K04133]
Gpr37 (110559922): prosaposin receptor GPR37 [K04243]
Ppp3cc (110551668): serine/threonine-protein phosphatase 2B catalytic subunit gamma isoform isoform X2 [K04348; EC 3.1.3.16]
Ppp3cb (110551992): serine/threonine-protein phosphatase 2B catalytic subunit beta isoform isoform X4 [K04348; EC 3.1.3.16]
Ppp3ca (110555973): protein phosphatase 3 catalytic subunit alpha isoform X1 [K04348; EC 3.1.3.16]
Bdnf (110564258): LOW QUALITY PROTEIN: brain-derived neurotrophic factor [K04355]
Braf (110545779): serine/threonine-protein kinase B-raf isoform X8 [K04365; EC 2.7.11.1]
Raf1 (110550814): RAF proto-oncogene serine/threonine-protein kinase isoform X2 [K04366; EC 2.7.11.1]
Map2k1 (110559000): dual specificity mitogen-activated protein kinase kinase 1 [K04368; EC 2.7.12.2]
Map2k2 (110555605): dual specificity mitogen-activated protein kinase kinase 2 isoform X1 [K04369; EC 2.7.12.2]
Mapk3 (110547978): mitogen-activated protein kinase 3 [K04371; EC 2.7.11.24]
Mapk1 (110553796): mitogen-activated protein kinase 1 isoform X2 [K04371; EC 2.7.11.24]
Atf4 (110564629): cyclic AMP-dependent transcription factor ATF-4 [K04374]
Mapt (110545637): microtubule-associated protein tau isoform X11 [K04380]
Il1a (110551396): interleukin-1 alpha [K04383]
Axin2 (110563522): axin-2 [K04385]
Faslg (110556827): tumor necrosis factor ligand superfamily member 6 [K04389]
Fas (110561521): tumor necrosis factor receptor superfamily member 6 isoform X1 [K04390]
Rac1 (110557417): ras-related C3 botulinum toxin substrate 1 isoform X1 [K04392]
Casp7 (110545113): caspase-7 isoform X2 [K04397; EC 3.4.22.60]
Casp8 (110557662): caspase-8 isoform X1 [K04398; EC 3.4.22.61]
Casp9 (110545060): caspase-9 isoform X1 [K04399; EC 3.4.22.62]
Map3k10 (110556721): mitogen-activated protein kinase kinase kinase 10 isoform X1 [K04418; EC 2.7.11.25]
Map3k5 (110554628): mitogen-activated protein kinase kinase kinase 5 isoform X1 [K04426; EC 2.7.11.25]
Map2k7 (132650544): LOW QUALITY PROTEIN: dual specificity mitogen-activated protein kinase kinase 7 [K04431; EC 2.7.12.2]
Map2k3 (110561677): dual specificity mitogen-activated protein kinase kinase 3 isoform X2 [K04432; EC 2.7.12.2]
Map2k6 (110563015): dual specificity mitogen-activated protein kinase kinase 6 isoform X1 [K04433; EC 2.7.12.2]
Mapk8 (110552285): mitogen-activated protein kinase 8 isoform X1 [K04440; EC 2.7.11.24]
Mapk9 (110557386): mitogen-activated protein kinase 9 isoform X1 [K04440; EC 2.7.11.24]
Mapk10 (110562875): mitogen-activated protein kinase 10 isoform X1 [K04440; EC 2.7.11.24]
Mapk14 (110546562): mitogen-activated protein kinase 14 isoform X1 [K04441; EC 2.7.11.24]
Mapk13 (110546585): mitogen-activated protein kinase 13 [K04441; EC 2.7.11.24]
Mapk12 (110549673): mitogen-activated protein kinase 12 [K04441; EC 2.7.11.24]
Mapk11 (110549680): mitogen-activated protein kinase 11 isoform X1 [K04441; EC 2.7.11.24]
Ddit3 (110561450): DNA damage-inducible transcript 3 protein [K04452]
Psen1 (110558609): presenilin-1 [K04505; EC 3.4.23.-]
Camk2b (110546095): calcium/calmodulin-dependent protein kinase type II subunit beta isoform X8 [K04515; EC 2.7.11.17]
Camk2a (110546686): calcium/calmodulin-dependent protein kinase type II subunit alpha isoform X3 [K04515; EC 2.7.11.17]
Camk2g (110551996): calcium/calmodulin-dependent protein kinase type II subunit gamma isoform X2 [K04515; EC 2.7.11.17]
Camk2d (110565513): calcium/calmodulin-dependent protein kinase type II subunit delta isoform X1 [K04515; EC 2.7.11.17]
Il1b (110551400): interleukin-1 beta [K04519]
App (110561809): amyloid-beta precursor protein isoform X1 [K04520]
Psen2 (110559485): presenilin-2 isoform X1 [K04522; EC 3.4.23.-]
Snca (110562566): alpha-synuclein [K04528]
Htt (110552401): huntingtin isoform X1 [K04533]
Ube2l3 (110559206): ubiquitin-conjugating enzyme E2 L3 isoform X1 [K04552; EC 2.3.2.23]
110559915: ubiquitin-conjugating enzyme E2 L3-like [K04552; EC 2.3.2.23]
132657109: ubiquitin-conjugating enzyme E2 L3-like [K04552; EC 2.3.2.23]
Ube2l6 (110551968): ubiquitin/ISG15-conjugating enzyme E2 L6 isoform X3 [K04553; EC 2.3.2.23]
Ube2j2 (110560202): ubiquitin-conjugating enzyme E2 J2 isoform X1 [K04554; EC 2.3.2.23]
Ube2g2 (110545083): ubiquitin-conjugating enzyme E2 G2 [K04555; EC 2.3.2.23]
Prkn (110554861): E3 ubiquitin-protein ligase parkin isoform X1 [K04556; EC 2.3.2.31]
Septin5 (110553336): septin-5 isoform X1 [K04557]
Sncaip (110560985): synphilin-1 isoform X2 [K04558]
Hip1 (110555858): huntingtin-interacting protein 1 isoform X1 [K04559]
Stx1a (110566638): syntaxin-1A [K04560]
110540936: superoxide dismutase [Cu-Zn]-like [K04565; EC 1.15.1.1]
110546715: superoxide dismutase [Cu-Zn]-like [K04565; EC 1.15.1.1]
Sod1 (110563717): superoxide dismutase [Cu-Zn] [K04565; EC 1.15.1.1]
Ccs (110556497): copper chaperone for superoxide dismutase [K04569]
Bcl2l1 (110550083): bcl-2-like protein 1 isoform X1 [K04570]
Nefl (110547754): neurofilament light polypeptide [K04572]
Nefm (110547742): neurofilament medium polypeptide (neurofilament 3) [K04573]
Nefh (110546108): neurofilament heavy polypeptide [K04574]
Als2 (110557655): amyotrophic lateral sclerosis 2 protein [K04575]
Grm1 (110566206): metabotropic glutamate receptor 1 isoform X1 [K04603]
Grm5 (110539846): metabotropic glutamate receptor 5 isoform X1 [K04604]
Gnaq (110562511): guanine nucleotide-binding protein G(q) subunit alpha [K04634]
Ift57 (110564067): intraflagellar transport protein 57 [K04638]
Hap1 (110563576): huntingtin-associated protein 1 isoform X1 [K04647]
Dctn1 (110559338): dynactin subunit 1 isoform X1 [K04648]
Bid (110546065): BH3-interacting domain death agonist isoform X2 [K04726]
Rela (110549347): transcription factor p65 isoform X1 [K04735]
110552937: caspase-12-like isoform X1 [K04741; EC 3.4.22.-]
110561495: nicotinic acetylcholine receptor alpha-7 [K04809]
Cacna1b (110563057): voltage-dependent N-type calcium channel subunit alpha-1B isoform X1 [K04849]
Cacna1c (110541273): voltage-dependent L-type calcium channel subunit alpha-1C isoform X1 [K04850]
Cacna1d (110547567): voltage-dependent L-type calcium channel subunit alpha-1D isoform X1 [K04851]
Cacna1f (110561910): voltage-dependent L-type calcium channel subunit alpha-1F isoform X1 [K04853]
Cacna1s (110548425): LOW QUALITY PROTEIN: voltage-dependent L-type calcium channel subunit alpha-1S [K04857]
Itpr1 (110552142): inositol 1,4,5-trisphosphate receptor type 1 [K04958]
Itpr2 (110558908): inositol 1,4,5-trisphosphate receptor type 2 isoform X1 [K04959]
Itpr3 (110543748): inositol 1,4,5-trisphosphate receptor type 3 [K04960]
Ryr1 (110552535): ryanodine receptor 1 [K04961]
Ryr2 (110564137): ryanodine receptor 2 [K04962]
Ryr3 (110555488): ryanodine receptor 3 [K04963]
Trpc3 (110559636): short transient receptor potential channel 3 isoform X1 [K04966]
Slc6a3 (110545376): sodium-dependent dopamine transporter [K05036]
Tnfrsf1b (110555750): tumor necrosis factor receptor superfamily member 1B isoform X1 [K05141]
Gria1 (110551757): glutamate receptor 1 isoform X1 [K05197]
Gria2 (110565366): glutamate receptor 2 isoform X6 [K05198]
Gria3 (110565889): glutamate receptor 3 isoform X1 [K05199]
Gria4 (110552644): glutamate receptor 4 isoform X4 [K05200]
Grin1 (110556997): glutamate receptor ionotropic, NMDA 1 isoform X1 [K05208]
Grin2a (110561693): glutamate receptor ionotropic, NMDA 2A [K05209]
Grin2c (110547611): glutamate receptor ionotropic, NMDA 2C isoform X1 [K05211]
Grin2d (110550476): glutamate receptor ionotropic, NMDA 2D isoform X1 [K05212]
Il6 (110539463): interleukin-6 [K05405]
Tbk1 (110549049): serine/threonine-protein kinase TBK1 [K05410; EC 2.7.11.10]
Csf1 (110545505): macrophage colony-stimulating factor 1 isoform X1 [K05453]
Uchl1 (110547740): ubiquitin carboxyl-terminal hydrolase isozyme L1 [K05611; EC 3.4.19.12]
Prnp (110556990): major prion protein [K05634]
Park7 (110560422): Parkinson disease protein 7 isoform X1 [K05687; EC 3.5.1.124]
Pink1 (110544995): serine/threonine-protein kinase PINK1, mitochondrial [K05688; EC 2.7.11.1]
Atp2a2 (110545322): sarcoplasmic/endoplasmic reticulum calcium ATPase 2 [K05853; EC 7.2.2.10]
Atp2a1 (110547949): sarcoplasmic/endoplasmic reticulum calcium ATPase 1 isoform X1 [K05853; EC 7.2.2.10]
Atp2a3 (110559262): sarcoplasmic/endoplasmic reticulum calcium ATPase 3 [K05853; EC 7.2.2.10]
Plcb2 (110550598): 1-phosphatidylinositol 4,5-bisphosphate phosphodiesterase beta-2 isoform X1 [K05858; EC 3.1.4.11]
Plcb3 (110551595): 1-phosphatidylinositol 4,5-bisphosphate phosphodiesterase beta-3 [K05858; EC 3.1.4.11]
Plcb1 (110555720): 1-phosphatidylinositol 4,5-bisphosphate phosphodiesterase beta-1 isoform X1 [K05858; EC 3.1.4.11]
110563159: 1-phosphatidylinositol 4,5-bisphosphate phosphodiesterase beta-4 isoform X1 [K05858; EC 3.1.4.11]
Vdac1 (110549632): voltage-dependent anion-selective channel protein 1 [K05862]
Slc25a4 (110556812): ADP/ATP translocase 1 [K05863]
Slc25a5 (110566446): ADP/ATP translocase 2 [K05863]
Slc25a31 (110566972): ADP/ATP translocase 4 [K05863]
Ppid (110558600): peptidyl-prolyl cis-trans isomerase D isoform X1 [K05864; EC 5.2.1.8]
Mfn2 (110555747): mitofusin-2 isoform X2 [K06030; EC 3.6.5.-]
Ppp3r1 (110558957): calcineurin subunit B type 1 [K06268]
Ppp3r2 (110561325): calcineurin subunit B type 2 [K06268]
Adrm1 (110554017): proteasomal ubiquitin receptor ADRM1 [K06691]
Psmd9 (110545336): 26S proteasome non-ATPase regulatory subunit 9 [K06693]
Mtor (110548161): serine/threonine-protein kinase mTOR [K07203; EC 2.7.11.1]
Tuba8 (110546048): tubulin alpha-8 chain [K07374]
110547396: tubulin alpha-1B chain [K07374]
110547423: tubulin alpha-1C chain [K07374]
110548597: tubulin alpha-3 chain [K07374]
Tubal3 (110560703): tubulin alpha chain-like 3 isoform X1 [K07374]
110566956: tubulin alpha-4A chain isoform X1 [K07374]
132654295: tubulin alpha-3 chain [K07374]
132655748: tubulin alpha-1A chain [K07374]
110540284: tubulin beta [K07375]
Tubb6 (110540436): tubulin beta-6 chain [K07375]
Tubb2a (110544926): tubulin beta-2A chain [K07375]
Tubb3 (110545240): tubulin beta-3 chain [K07375]
Tubb4a (110546263): tubulin beta-4A chain [K07375]
Tubb1 (110556819): tubulin beta-1 chain isoform X1 [K07375]
Tubb4b (110557020): tubulin beta-4B chain [K07375]
Tubb (110557133): tubulin beta chain [K07375]
Prph (110547393): peripherin [K07607]
Kras (110558913): GTPase KRas isoform X1 [K07827]
110544642: GTPase NRas [K07828]
Nras (110544765): GTPase NRas [K07828]
Rab1a (110555307): ras-related protein Rab-1A [K07874]
Rab5a (110565695): ras-related protein Rab-5A isoform X1 [K07887]
Rab8a (110558748): ras-related protein Rab-8A [K07901]
Rab39b (110543169): ras-related protein Rab-39B [K07925]
Nox1 (110543697): NADPH oxidase 1 isoform X1 [K08008]
Ulk2 (110549788): serine/threonine-protein kinase ULK2 [K08269; EC 2.7.11.1]
Atg13 (110549872): autophagy-related protein 13 isoform X7 [K08331]
Pik3r4 (110550175): phosphoinositide 3-kinase regulatory subunit 4 isoform X1 [K08333; EC 2.7.11.1]
Becn1 (110550890): beclin-1 [K08334]
Becn2 (110564121): beclin-2 [K08334]
Htra2 (110541049): serine protease HTRA2, mitochondrial isoform X1 [K08669; EC 3.4.21.108]
Hsd17b10 (110540816): 3-hydroxyacyl-CoA dehydrogenase type-2 [K08683; EC 1.1.1.35, 1.1.1.178]
110545164: cytochrome c [K08738]
110549868: cytochrome c [K08738]
110552819: cytochrome c [K08738]
110555979: cytochrome c [K08738]
110559601: cytochrome c [K08738]
110563439: cytochrome c [K08738]
Ubb (110549783): polyubiquitin-B [K08770]
Ubc (110554559): polyubiquitin-C [K08770]
Lrrk2 (110541861): leucine-rich repeat serine/threonine-protein kinase 2 isoform X1 [K08844; EC 2.7.11.1]
Araf (110541705): serine/threonine-protein kinase A-Raf isoform X1 [K08845; EC 2.7.11.1]
Ern1 (110547039): serine/threonine-protein kinase/endoribonuclease IRE1 [K08852; EC 2.7.11.1, 3.1.26.-]
Eif2ak3 (110561216): eukaryotic translation initiation factor 2-alpha kinase 3 [K08860; EC 2.7.11.1]
Csnk1a1 (110546689): casein kinase I isoform X1 [K08957; EC 2.7.11.1]
Csnk1e (110564247): casein kinase I isoform X1 [K08960; EC 2.7.11.1]
Xbp1 (110546119): LOW QUALITY PROTEIN: X-box-binding protein 1 [K09027]
Atf6 (110554441): cyclic AMP-dependent transcription factor ATF-6 alpha [K09054]
Trap1 (110545950): heat shock protein 75 kDa, mitochondrial [K09488]
Hspa5 (110563757): endoplasmic reticulum chaperone BiP [K09490; EC 5.6.1.10]
Ppif (110565488): peptidyl-prolyl cis-trans isomerase F, mitochondrial isoform X2 [K09565; EC 5.2.1.8]
Kif5b (110541972): kinesin-1 heavy chain [K10396; EC 5.6.1.3]
Kif5c (110558877): kinesin heavy chain [K10396; EC 5.6.1.3]
Kif5a (110561398): kinesin heavy chain [K10396; EC 5.6.1.3]
Klc4 (110550346): kinesin light chain 4 [K10407]
Klc3 (110551505): kinesin light chain 3 isoform X1 [K10407]
Klc2 (110556479): kinesin light chain 2 [K10407]
Klc1 (110560172): kinesin light chain 1 isoform X1 [K10407]
Dnah1 (110547569): dynein axonemal heavy chain [K10408]
Dnah3 (110547845): dynein axonemal heavy chain [K10408]
110549932: dynein axonemal heavy chain [K10408]
Dnah5 (110550518): dynein axonemal heavy chain [K10408]
Dnah11 (110551804): dynein axonemal heavy chain [K10408]
Dnah9 (110552224): dynein axonemal heavy chain [K10408]
Dnah10 (110552675): dynein axonemal heavy chain [K10408]
Dnah2 (110555103): dynein axonemal heavy chain [K10408]
Dnah8 (110557783): dynein axonemal heavy chain [K10408]
Dnah6 (110557834): dynein axonemal heavy chain [K10408]
Dnah7 (110565240): dynein axonemal heavy chain [K10408]
Dnah12 (110566350): dynein axonemal heavy chain [K10408]
Dnai1 (110547115): dynein axonemal intermediate chain 1 [K10409]
Dnali1 (110539950): dynein axonemal light intermediate chain 1 [K10410]
Dnal1 (110563087): dynein axonemal light chain 1 [K10411]
Dnal4 (110557809): dynein axonemal light chain 4 [K10412]
Dctn2 (110561405): dynactin subunit 2 [K10424]
Dctn3 (110547131): dynactin subunit 3 [K10425]
Dctn4 (110546680): dynactin subunit 4 isoform X1 [K10426]
Dctn5 (110550651): dynactin subunit 5 [K10427]
Dctn6 (110548333): dynactin subunit 6 isoform X1 [K10428]
Map1lc3b (110545211): microtubule-associated proteins 1A/1B light chain 3B [K10435]
Map1lc3a (110550561): microtubule-associated proteins 1A/1B light chain 3A [K10435]
Ube2g1 (110561124): ubiquitin-conjugating enzyme E2 G1 [K10575; EC 2.3.2.23]
Ube2j1 (110547369): ubiquitin-conjugating enzyme E2 J1 isoform X1 [K10578; EC 2.3.2.23]
Uba7 (110564958): ubiquitin-like modifier-activating enzyme 7 isoform X2 [K10698; EC 6.2.1.45]
Vapb (110552834): vesicle-associated membrane protein-associated protein B/C [K10707]
Sem1 (110549271): 26S proteasome complex subunit SEM1 [K10881]
Dnai2 (110548100): dynein axonemal intermediate chain 2 [K11143]
Ndufb11 (110539398): NADH dehydrogenase [ubiquinone] 1 beta subcomplex subunit 11, mitochondrial [K11351]
Ndufa12 (110554924): NADH dehydrogenase [ubiquinone] 1 alpha subcomplex subunit 12 [K11352]
Ndufa13 (110549185): NADH dehydrogenase [ubiquinone] 1 alpha subcomplex subunit 13 [K11353]
Tomm40 (110551534): mitochondrial import receptor subunit TOM40 homolog [K11518]
Tomm40l (110554449): mitochondrial import receptor subunit TOM40B isoform X4 [K11518]
Derl1 (110553359): Derlin-1 [K11519]
Cdk5r1 (110545105): cyclin-dependent kinase 5 activator 1 [K11716]
Dlg4 (110555094): disks large homolog 4 isoform X3 [K11828]
Atxn3 (110556445): ataxin-3 isoform X1 [K11863; EC 3.4.22.-]
Ptgs2 (110553489): prostaglandin G/H synthase 2 [K11987; EC 1.14.99.1]
Chmp2b (110541151): charged multivesicular body protein 2b [K12192]
Tank (110554642): TRAF family member-associated NF-kappa-B activator [K12650]
Fus (110564540): RNA-binding protein FUS isoform X3 [K13098]
Nos1 (110551884): nitric oxide synthase 1 [K13240; EC 1.14.13.39]
Nos2 (110550157): nitric oxide synthase, inducible isoform X1 [K13241; EC 1.14.13.39]
Vcp (110547107): transitional endoplasmic reticulum ATPase [K13525]
Bak1 (110543676): bcl-2 homologous antagonist/killer isoform X1 [K14021]
Sqstm1 (110557385): sequestosome-1 [K14381]
Vdac2 (110548867): voltage-dependent anion-selective channel protein 2 [K15040]
Vdac3 (110556618): voltage-dependent anion-selective channel protein 3 [K15041]
Pdyn (110542248): proenkephalin-B [K15840]
Actr1b (110545449): beta-centractin [K16575]
Actr1a (110556534): alpha-centractin isoform X1 [K16575]
Actr10 (110551824): actin-related protein 10 [K16576]
Rb1cc1 (110557748): RB1-inducible coiled-coil protein 1 [K17589]
Zfyve1 (110558642): zinc finger FYVE domain-containing protein 1 [K17603]
Atg14 (110556880): beclin 1-associated autophagy-related key regulator [K17889]
Atg2a (110549310): autophagy-related protein 2 homolog A isoform X1 [K17906]
Atg2b (110555930): autophagy-related protein 2 homolog B isoform X1 [K17906]
Wipi2 (110540721): WD repeat domain phosphoinositide-interacting protein 2 isoform X1 [K17908]
Wipi1 (110560038): WD repeat domain phosphoinositide-interacting protein 1 [K17908]
Ambra1 (110549887): activating molecule in BECN1-regulated autophagy protein 1 isoform X1 [K17985]
Spg11 (110553253): spatacsin [K19026]
Prkcb (110559612): protein kinase C beta type isoform X1 [K19662; EC 2.7.11.13]
Prkcg (110556016): protein kinase C gamma type [K19663; EC 2.7.11.13]
Ager (110565392): advanced glycosylation end product-specific receptor isoform X1 [K19722]
Atg101 (110559147): autophagy-related protein 101 isoform X2 [K19730]
Optn (110552361): optineurin isoform X1 [K19946]
Sigmar1 (110547140): sigma non-opioid intracellular receptor 1 isoform X1 [K20719]
Mcu (110557989): calcium uniporter protein, mitochondrial isoform X1 [K20858]
Nrbf2 (110547606): nuclear receptor-binding factor 2 isoform X1 [K21246]
Mfn1 (110556261): mitofusin-1 isoform X1 [K21356; EC 3.6.5.-]
Ulk1 (110553155): serine/threonine-protein kinase ULK1 isoform X1 [K21357; EC 2.7.11.1]
Cybb (110565013): cytochrome b-245 heavy chain [K21421; EC 1.-.-.-]
Nox4 (110564767): NADPH oxidase 4 isoform X1 [K21423; EC 1.6.3.-]
Fig4 (110555441): phosphatidylinositol 3,5-bisphosphate 5-phosphatase [K22913; EC 3.1.3.-]
110543581: LOW QUALITY PROTEIN: TAR DNA-binding protein 43-like [K23600]
Tardbp (110548149): TAR DNA-binding protein 43 isoform X1 [K23600]
C9orf72 (110551839): guanine nucleotide exchange factor C9orf72 homolog [K23609]
Wdr41 (110540897): WD repeat-containing protein 41 [K23610]
Smcr8 (110561681): guanine nucleotide exchange protein SMCR8 [K23611]
Atxn1 (110556604): ataxin-1 [K23616]
Atxn1l (110561599): ataxin-1-like [K23616]
Atxn2 (110546386): ataxin-2 isoform X1 [K23625]
Atxn2l (110547954): LOW QUALITY PROTEIN: ataxin-2-like protein [K23625]
Sptbn2 (110556495): spectrin beta chain, non-erythrocytic 2 isoform X1 [K23932]
